Organism: Mus musculus (translated from human by orthology)
Evidence: text mining, prediction, high-throughput screens or automatic expansion of pathway diagrams; not curated as such by hand

Text-mined or predicted regulation:
- Transcription factors without a cited paper, each regulates transcription of [this gene product]: Cebpa, Ctcf, E2f1, Egr1, Esr1, Hnf4a, Prdm14, Stat1, Tfap2c, Znf263 [PAZAR, DoRothEA confidence D]

Target: Znf629
Identifier: Q6A085
Protein name: Zinc finger protein 629